L-phenylalanine degradation in Streptomyces sparsogenes DSM 40356

Class: Amino-acid degradation. Proteins placed by automatic annotation (unreviewed entries).

Sub-pathway: acetoacetate and fumarate from L-phenylalanine
Step 4 of 6: homogentisate 1,2-dioxygenase (EC 1.13.11.5). Genes: hmgA (SPAR_21982, A0A1R1SGU9)
  homogentisate + O2 = 4-maleylacetoacetate + H(+) [RHEA:15449]

Not placed at a step:
Other members. Genes: SPAR_11635 (A0A1R1SM49)
